A KEGG organism pathway
Organism: Deinococcus peraridilitoris (Prokaryotes > Bacteria > Deinococcota > Deinococcus)
Genes are placed on KEGG's reference pathway by orthology. The organism may not use every step.
Only part of this genome's gene assignments is listed here.

Genes
Deipe_3162: DNA polymerase I [K02335; EC 2.7.7.7]
Deipe_3470: DNA polymerase III, delta subunit [K02340; EC 2.7.7.7]

The pathway described above: DNA replication - Deinococcus peraridilitoris
KEGG pathway dpd03030
Class: Genetic Information Processing > Replication and repair

A complex network of interacting proteins and enzymes is required for DNA replication. Generally, DNA replication follows a multistep enzymatic pathway. At the DNA replication fork, a DNA helicase (DnaB or MCM complex) precedes the DNA synthetic machinery and unwinds the duplex parental DNA in cooperation with the SSB or RPA. On the leading strand, replication occurs continuously in a 5 to 3 direction, whereas on the lagging strand, DNA replication occurs discontinuously by synthesis and joining of short Okazaki fragments. In prokaryotes, the leading strand replication apparatus consists of a DNA polymerase (pol III core), a sliding clamp (beta), and a clamp loader (gamma delta complex). The DNA primase (DnaG) is needed to form RNA primers. Normally, during replication of the lagging-strand DNA template, an RNA primer is removed either by an RNase H or by the 5 to 3 exonuclease activity of DNA pol I, and the DNA ligase joins the Okazaki fragments. In eukaryotes, three DNA polymerases (alpha, delta, and epsilon) have been identified. DNA primase forms a permanent complex with DNA polymerase alpha. PCNA and RFC function as a clamp and a clamp loader. FEN 1 and RNase H1 remove the RNA from the Okazaki fragments and DNA ligase I joins the DNA.
